# Camkk1
Organism: Mus musculus (translated from human by orthology)
Evidence: text mining, prediction, high-throughput screens or automatic expansion of pathway diagrams; not curated as such by hand
Identifier: Q8VBY2
Protein name: Calcium/calmodulin-dependent protein kinase kinase 1

Text-mined or predicted regulation:
- Prkacb (cAMP-dependent protein kinase catalytic subunit beta) acts on Camkk1 [NetworKIN; PMID 17570479]
- Transcription factors without a cited paper, each regulates transcription of Camkk1: Ctcf, E2f4, Egr1, Esr1, Fos, Hnf4a, Mitf, Stat1, Tfap2c [PAZAR, DoRothEA confidence D]; Mycn [ReMap, DoRothEA confidence D]; Nr3c1, Znf263 [ENCODE-proximal]
- Phosphorylation at Ser74 by Rps6kb1 [PhosphoNetworks]; Camk2g [PhosphoNetworks]; Prkaa2 [PhosphoNetworks]
- Phosphorylation at Ser82 by Prkaa2 [PhosphoNetworks]; Camkk2 [PhosphoNetworks]; Csnk2a2 [PhosphoNetworks]; Hipk4 [PhosphoNetworks]; Map3k8 [PhosphoNetworks]
- Phosphorylation at Ser97 by Dyrk2 [PhosphoNetworks]
- Phosphorylation at Ser100 by Cdk4 [PhosphoNetworks]; Cdk5 [PhosphoNetworks]; Cdk6 [PhosphoNetworks]; Cdk7 [PhosphoNetworks]
- Phosphorylation at Thr108 by Prkacb [KEA; PMID 17570479]; Aurkb [PhosphoNetworks]; Rps6kb1 [PhosphoNetworks]; Wee1 [PhosphoNetworks]; Camk2g [PhosphoNetworks]; Dyrk2 [PhosphoNetworks]; Nrbp2 [PhosphoNetworks]; Pak1 [PhosphoNetworks]; Prkcd [PhosphoNetworks]; Rps6ka5 [PhosphoNetworks]
- Phosphorylation at Ser443 by Wee1 [PhosphoNetworks]
- Phosphorylation at Ser452 by Map3k11 [PhosphoNetworks]
- Phosphorylation at Ser458 by Rps6kb1 [PhosphoNetworks]; Camk2g [PhosphoNetworks]; Srpk2 [PhosphoNetworks]
- Phosphorylation at Ser475 by Rps6kb1 [PhosphoNetworks]; Camk2g [PhosphoNetworks]; Clk2 [PhosphoNetworks]; Hipk1 [PhosphoNetworks]
- Phosphorylation at Ser492 by Cdk4 [PhosphoNetworks]; Cdk5 [PhosphoNetworks]; Cdk6 [PhosphoNetworks]; Cdk7 [PhosphoNetworks]; Rps6ka2 [PhosphoNetworks]